Organism: Vanilla planifolia
Source: MapMan bin assignment (PLAZA 5.0)

Reaction center (4):
HPP92_028401 HPP92_028439 HPP92_022117 HPP92_028389

Component PsbW (2):
HPP92_010245 HPP92_010177

Component PsbX (1):
HPP92_004373

Component PsbY (1):
HPP92_017052

Oxygen-evolving center (OEC) extrinsic components (4):
HPP92_000863, HPP92_000866, HPP92_004887, HPP92_015688

Component PsbR (1):
HPP92_016563

MapMan bin: Photosynthesis > photophosphorylation > photosystem II > PS-II complex
Identifier: 1.1.1.2
Parent bin: Photosynthesis > photophosphorylation > photosystem II
Child terms with annotated genes: Photosynthesis > photophosphorylation > photosystem II > PS-II complex > reaction center complex (4); Photosynthesis > photophosphorylation > photosystem II > PS-II complex > component PsbW (2); Photosynthesis > photophosphorylation > photosystem II > PS-II complex > component PsbX (1); Photosynthesis > photophosphorylation > photosystem II > PS-II complex > component PsbY (1); Photosynthesis > photophosphorylation > photosystem II > PS-II complex > oxygen-evolving center (OEC) extrinsic components (4); Photosynthesis > photophosphorylation > photosystem II > PS-II complex > component PsbR (1)
